Toluene degradation - Rhodovulum sp. P5
KEGG pathway rhc00623
Organism: Rhodovulum sp. P5 (Prokaryotes > Bacteria > Alphaproteobacteria > Rhodovulum)
The steps and any description are KEGG's general ones. This genome's genes are matched to them by orthology.
Class: Metabolism > Xenobiotics biodegradation and metabolism

Reactions:
  3-Methyl-cis,cis-hexadienedioate => 4-Methylmuconolactone. 4-Methylmuconolactone <=> 3-Methyl-cis,cis-hexadienedioate (R05300, EC 5.5.1.1). Catalysed by muconate cycloisomerase: RGUI_0197.
  3-Methyl-cis,cis-hexadienedioate <=> 3-Methylmuconolactone (R09229, EC 5.5.1.1). Catalysed by muconate cycloisomerase: RGUI_0197.
